Molybdopterin biosynthesis in Beggiatoa leptomitoformis D-402

Genome GCF_001305575.3 (Gammaproteobacteria); 10 of 12 orthologous groups present.

- ModA, ABC-type molybdate transport system, periplasmic component (COG0725): AL038_RS14885 (WP_062154122.1, 256 aa)
- ModB, ABC-type molybdate transport system, permease component (COG4149): AL038_RS14890 (WP_062154124.1, 226 aa)
- MoaA, GTP 3',8-cyclase MoaA (COG2896; EC 4.1.99.22): AL038_RS15925 (WP_062154490.1, 331 aa)
- MoaC, Molybdenum cofactor biosynthesis enzyme MoaC (COG0315; EC 4.6.1.17): AL038_RS00265 (WP_272898062.1, 166 aa)
- MoaE, Molybdopterin synthase catalytic subunit MoaE (COG0314; EC 2.8.1.12): AL038_RS16605 (WP_062154714.1, 151 aa)
- MoaD, Molybdopterin synthase sulfur carrier subunit MoaD (COG1977; EC 2.8.1.12): AL038_RS16600 (WP_062154712.1, 76 aa)
- MobA, Molybdopterin-guanine dinucleotide biosynthesis protein A (COG0746; EC 2.7.7.77): AL038_RS00275 (WP_062147308.1, 201 aa)
- ThiF, Molybdopterin biosynthesis adenylyltransferase (COG0476; EC 2.7.7.80): AL038_RS08120 (WP_062151564.1, 248 aa), AL038_RS12720 (WP_062153367.1, 231 aa)
- MoeA, Molybdopterin Mo-transferase (COG0303; EC 2.10.1.1): AL038_RS02045 (WP_062148286.1, 422 aa), AL038_RS02960 (WP_062148805.1, 416 aa)
- MoaB, Molybdopterin adenylyltransferase MoaB/MogA (COG0521; EC 2.7.7.75): AL038_RS00960 (WP_062155285.1, 173 aa)
Not found in this genome: ModC (COG4148), MobB (COG1763)
